Cell cycle organisation > organellar DNA replication > genome stability maintenance > RecA-activity effector (RadA)
Ceratophyllum demersum, MapMan bin assignment (PLAZA 5.0)

Identifier: 13.5.8.4
Parent bin: Cell cycle organisation > organellar DNA replication > genome stability maintenance

Genes assigned to this bin (1):
- CDE02G2442
